# Cytoskeleton organisation > microtubular network > microtubule Tubulin heterodimer formation > gamma-Tubulin Ring Complex (gamma-TuRC) > component GCP6

Organism: Triticum dicoccoides
Source: MapMan bin assignment (PLAZA 5.0)

Genes assigned to this bin (2):
- LOC119356048 (uncharacterized LOC119356048)
- TRIDC2BG061110

Identifier: 20.1.2.1.6
Parent bin: Cytoskeleton organisation > microtubular network > microtubule Tubulin heterodimer formation > gamma-Tubulin Ring Complex (gamma-TuRC)
